1,6-anhydro-N-acetylmuramate degradation in Sneathiella chungangensis

Class: Amino-sugar metabolism. Proteins placed by automatic annotation (unreviewed entries).

Member: anhydro-N-acetylmuramic acid kinase (EC 2.7.1.170). Genes: anmK (GQF03_03425, A0A845MAL0)
  1,6-anhydro-N-acetyl-beta-muramate + ATP + H2O = N-acetyl-D-muramate 6-phosphate + ADP + H(+) [RHEA:24952]
